1,6-anhydro-N-acetylmuramate degradation in Deinococcus koreensis

Class: Amino-sugar metabolism. Proteins placed by automatic annotation (unreviewed entries).

Member: anhydro-N-acetylmuramic acid kinase (EC 2.7.1.170). Genes: anmK (CVO96_17570, A0A2K3UT97)
  1,6-anhydro-N-acetyl-beta-muramate + ATP + H2O = N-acetyl-D-muramate 6-phosphate + ADP + H(+) [RHEA:24952]
